# RIG-I-like receptor signaling pathway - Carlito syrichta (Philippine tarsier)
KEGG pathway csyr04622
Organism: Carlito syrichta (Philippine tarsier) (Eukaryotes > Animals > Mammals > Primates)
Genes are placed on KEGG's reference pathway by orthology. The organism may not use every step.
Class: Organismal Systems > Immune system

Specific families of pattern recognition receptors are responsible for detecting viral pathogens and generating innate immune responses. Non-self RNA appearing in a cell as a result of intracellular viral replication is recognized by a family of cytosolic RNA helicases termed RIG-I-like receptors (RLRs). The RLR proteins include RIG-I, MDA5, and LGP2 and are expressed in both immune and nonimmune cells. Upon recognition of viral nucleic acids, RLRs recruit specific intracellular adaptor proteins to initiate signaling pathways that lead to the synthesis of type I interferon and other inflammatory cytokines, which are important for eliminating viruses.

Interactions and regulation (reference wiring, genes placed by orthology)
TRIM25/103275943 [TRIM25] activates RIGI by ubiquitination.
RIGI activates MAVS.
MAVS binds TRAF3, TRADD, TRAF2 and TRAF6.
TRADD binds TRAF3, TANK and the complex of FADD + RIPK1.
TRAF3 binds TANK.
TRAF2 activates MAP3K7.
MAP3K7 indirectly activates NFKB1/RELA and MAPK11 group (MAPK11, MAPK12, MAPK14, MAPK13).
NFKB1/RELA induces expression of 103260907 [IFNA] group (103260907 [IFNA], 103260908 [IFNA], 103260910 [IFNA], 103274154 [IFNA], 103274155 [IFNA], 103274156 [IFNA], 103274157 [IFNA], 103274161 [IFNA], 103274163 [IFNA], 103274165 [IFNA], 103274168 [IFNA]), IFNB1, IFNW1/103260911 [IFNW]/103274164 [IFNW], IFNE, IFNK, CXCL8/103266387 [IL8], TNF, IL12A/IL12B and CXCL10.
TRAF6 activates MAP3K1.
MAP3K1 indirectly activates NFKB1/RELA, MAPK9/MAPK10/MAPK8 and MAPK11 group.
CYLD inhibits RIGI.
RNF125 inhibits RIGI by ubiquitination.
ISG15 binds RIGI.
The complex of ATG5 + ATG12/103271013 [ATG12] binds RIGI and MAVS.
STING1 binds MAVS.
SIKE1 inhibits IKBKE.
DDX3X/103262174 [DDX3X] binds TBK1.
PIN1 binds IRF3.
IRF3 induces expression of 103260907 [IFNA] group, IFNB1, IFNW1/103260911 [IFNW]/103274164 [IFNW], IFNE and IFNK.
ADAR inhibits RNA.
DHX58 inhibits RIGI.
DHX58 activates IFIH1.
IFIH1 activates MAVS.
TKFC inhibits IFIH1.
RNF125 inhibits IFIH1 by ubiquitination.
ZNFX1 activates MAVS.
NLRX1 inhibits MAVS.
OTUD5 inhibits TRAF3.
The complex of TANK + AZI2 + TBKBP1 activates IKBKG.
The complex of IKBKE + TBK1 + IKBKG activates IRF3 by phosphorylation.
FADD activates the complex of CASP8 + CASP10.
The complex of CASP8 + CASP10 indirectly activates the complex of CHUK + IKBKB + IKBKG.
IKBKB phosphorylates NFKBIB/NFKBIA.
NFKBIB/NFKBIA dissociates from NFKB1/RELA.

Genes
IFNK (103249320): interferon kappa [K05441]
TKFC (103249426): triokinase/FMN cyclase [K00863; EC 2.7.1.28, 2.7.1.29, 4.6.1.15]
MAPK11 (103249454): mitogen-activated protein kinase 11 [K04441; EC 2.7.11.24]
MAPK12 (103249455): mitogen-activated protein kinase 12 [K04441; EC 2.7.11.24]
STING1 (103249555): stimulator of interferon genes protein [K12654]
IRF3 (103249777): interferon regulatory factor 3 isoform X2 [K05411]
ADAR (103250006): double-stranded RNA-specific adenosine deaminase [K12968; EC 3.5.4.37]
ISG15 (103250044): ubiquitin-like protein ISG15 [K12159]
TRAF3 (103250762): TNF receptor-associated factor 3 isoform X1 [K03174]
TANK (103251333): TRAF family member-associated NF-kappa-B activator [K12650]
RELA (103252103): transcription factor p65 [K04735]
MAPK9 (103252280): mitogen-activated protein kinase 9 isoform X1 [K04440; EC 2.7.11.24]
TRAF2 (103252426): TNF receptor-associated factor 2 [K03173; EC 2.3.2.27]
TBKBP1 (103252900): TANK-binding kinase 1-binding protein 1 [K12652]
AZI2 (103254721): 5-azacytidine-induced protein 2 [K12651]
MAPK10 (103255312): mitogen-activated protein kinase 10 isoform X1 [K04440; EC 2.7.11.24]
IFNE (103255404): interferon epsilon [K05442]
IKBKG (103255498): NF-kappa-B essential modulator [K07210]
IFIH1 (103256184): interferon-induced helicase C domain-containing protein 1 [K12647; EC 5.6.2.6]
IKBKB (103256847): inhibitor of nuclear factor kappa-B kinase subunit beta isoform X1 [K07209; EC 2.7.11.10]
IKBKE (103257998): inhibitor of nuclear factor kappa-B kinase subunit epsilon isoform X2 [K07211; EC 2.7.11.10]
IL12A (103258245): interleukin-12 subunit alpha isoform X1 [K05406]
SIKE1 (103259235): suppressor of IKBKE 1 isoform X2 [K12656]
CXCL8 (103259317): interleukin-8 [K10030]
CYLD (103259335): ubiquitin carboxyl-terminal hydrolase CYLD [K08601; EC 3.4.19.12]
MAP3K7 (103259721): mitogen-activated protein kinase kinase kinase 7 isoform X2 [K04427; EC 2.7.11.25]
PIN1 (103260538): peptidyl-prolyl cis-trans isomerase NIMA-interacting 1 [K09578; EC 5.2.1.8]
103260907: interferon alpha [K05414]
103260908: interferon alpha [K05414]
IFNW1 (103260909): interferon omega-1 [K05440]
103260910: interferon alpha [K05414]
103260911: interferon omega [K05440]
IFNB1 (103260915): interferon beta [K05415]
103262174: ATP-dependent RNA helicase DDX3X-like [K11594; EC 5.6.2.7]
FADD (103262441): FAS-associated death domain protein [K02373]
CHUK (103263189): inhibitor of nuclear factor kappa-B kinase subunit alpha [K04467; EC 2.7.11.10]
MAPK14 (103263391): mitogen-activated protein kinase 14 [K04441; EC 2.7.11.24]
MAPK13 (103263392): mitogen-activated protein kinase 13 [K04441; EC 2.7.11.24]
RIGI (103263504): probable ATP-dependent RNA helicase DDX58 [K12646; EC 5.6.2.6]
TRAF6 (103263671): TNF receptor-associated factor 6 [K03175; EC 2.3.2.27]
ZNFX1 (103264295): NFX1-type zinc finger-containing protein 1 [K27391]
IL12B (103265030): interleukin-12 subunit beta isoform X1 [K05425]
103266387: interleukin 8 [K10030]
DDX3X (103267796): ATP-dependent RNA helicase DDX3X isoform X1 [K11594; EC 5.6.2.7]
OTUD5 (103268706): OTU domain-containing protein 5 isoform X2 [K12655; EC 3.4.19.12]
MAVS (103268983): mitochondrial antiviral-signaling protein [K12648]
TRADD (103269228): tumor necrosis factor receptor type 1-associated DEATH domain protein isoform X2 [K03171]
ATG5 (103269482): autophagy protein 5 isoform X1 [K08339]
TNF (103270149): tumor necrosis factor [K03156]
NLRX1 (103270722): NLR family member X1 [K12653]
103271013: ubiquitin-like protein ATG12 isoform X2 [K08336]
CXCL10 (103271589): C-X-C motif chemokine 10 [K12671]
TBK1 (103271912): serine/threonine-protein kinase TBK1 [K05410; EC 2.7.11.10]
RIPK1 (103272007): receptor-interacting serine/threonine-protein kinase 1 [K02861; EC 2.7.11.1]
MAPK8 (103272968): mitogen-activated protein kinase 8 isoform X5 [K04440; EC 2.7.11.24]
CASP10 (103273364): caspase-10 [K04400; EC 3.4.22.63]
CASP8 (103273365): caspase-8 [K04398; EC 3.4.22.61]
NFKBIA (103273993): NF-kappa-B inhibitor alpha [K04734]
103274154: interferon alpha [K05414]
103274155: interferon alpha [K05414]
103274156: interferon alpha [K05414]
103274157: interferon alpha [K05414]
103274161: interferon alpha [K05414]
103274163: interferon alpha [K05414]
103274164: interferon omega [K05440]
103274165: interferon alpha [K05414]
103274168: interferon alpha [K05414]
TRIM25 (103274575): E3 ubiquitin/ISG15 ligase TRIM25 [K10652; EC 2.3.2.27]
NFKB1 (103274648): nuclear factor NF-kappa-B p105 subunit isoform X1 [K02580]
ATG12 (103274884): ubiquitin-like protein ATG12 isoform X2 [K08336]
DHX58 (103275664): probable ATP-dependent RNA helicase DHX58 [K12649; EC 5.6.2.6]
103275943: E3 ubiquitin/ISG15 ligase TRIM25-like [K10652; EC 2.3.2.27]
RNF125 (103275976): E3 ubiquitin-protein ligase RNF125 [K12170; EC 2.3.2.27]
NFKBIB (103276940): NF-kappa-B inhibitor beta isoform X2 [K02581]
MAP3K1 (103277203): mitogen-activated protein kinase kinase kinase 1 [K04416; EC 2.7.11.25]

Compounds on the reference map, across all species
RNA

Related pathways
MAPK signaling pathway; Ubiquitin mediated proteolysis; Apoptosis; JAK-STAT signaling pathway
